Organism: Citrobacter rodentium ICC168. Proteins placed by automatic annotation (unreviewed entries).

Sub-pathway: putrescine from agmatine
Step 1 of 1: agmatinase (EC 3.5.3.11). Genes: speB (ROD_50491, D2TTL9)
  agmatine + H2O = urea + putrescine [RHEA:13929]

Pathway: putrescine biosynthesis via agmatine pathway (amine and polyamine biosynthesis) in Citrobacter rodentium ICC168.
